A KEGG organism pathway
Organism: Zootoca vivipara (common lizard) (Eukaryotes > Animals > Reptiles > Squamata)
Projected from a reference pathway through KEGG orthologs, so not all of it need apply to this organism.

[Reaction sequence 1 (genes listed for only part of it)]
Step 1: Dolichyl phosphate D-mannose + [Protein]-L-serine => (Man)1 (Ser/Thr)1. Dolichyl phosphate D-mannose + [Protein]-L-serine <=> Dolichyl phosphate + G13027 (R07620, EC 2.4.1.109). Catalysed by dolichyl-phosphate-mannose-protein mannosyltransferase: POMT2 (118081581), POMT1 (118083790).
Step 2: (Man)1 (Ser/Thr)1 => (GlcNAc)1 (Man)1 (Ser/Thr)1. UDP-N-acetyl-D-glucosamine + G13027 <=> UDP + G13087 (R11407, EC 2.4.1.312). Catalysed by protein O-mannose beta-1,4-N-acetylglucosaminyltransferase: POMGNT2 (118092344), 118092360.
Step 3: (GlcNAc)1 (Man)1 (Ser/Thr)1 => O-mannose core M3. G13087 + UDP-N-acetyl-D-galactosamine <=> O-mannose core M3 + UDP (R12292, EC 2.4.1.313). Catalysed by beta-1,3-N-acetylgalactosaminyltransferase 2: B3GALNT2 (118081866).
Step 4: O-mannose core M3 => Phospho-core M3. O-mannose core M3 + ATP <=> Phospho-core M3 + ADP (R12293, EC 2.7.1.183). Catalysed by glycoprotein-mannosyl O6-kinase: 118079270, POMK (118094855).
Step 5: New starting compound: CTP + D-Ribitol 5-phosphate => CDP-ribitol. CTP + D-Ribitol 5-phosphate <=> Diphosphate + CDP-ribitol (R02921, EC 2.7.7.40). Catalysed by D-ribitol-5-phosphate cytidylyltransferase: CRPPA (118091723).
Step 6: CDP-ribitol + Phospho-core M3 => (GalNAc)1 (GlcNAc)1 (Man)1 (Rib-ol)1 (P)2 (Ser/Thr)1. Phospho-core M3 + CDP-ribitol <=> G13093 + CMP (R12294, EC 2.7.8.-). Catalysed by fukutin: FKTN (118097616).
Step 7: (GalNAc)1 (GlcNAc)1 (Man)1 (Rib-ol)1 (P)2 (Ser/Thr)1 => (GalNAc)1 (GlcNAc)1 (Man)1 (Rib-ol)2 (P)3 (Ser/Thr)1. G13093 + CDP-ribitol <=> G13094 + CMP (R12295, EC 2.7.8.-). Catalysed by fukutin-related protein: FKRP (118086588).
Step 8: (GalNAc)1 (GlcNAc)1 (Man)1 (Rib-ol)2 (P)3 (Ser/Thr)1 => (GalNAc)1 (GlcNAc)1 (Man)1 (Rib-ol)2 (Xyl)1 (P)3 (Ser/Thr)1. UDP-D-xylose + G13094 <=> UDP + G13095 (R12244, EC 2.4.2.61). Catalysed by alpha-dystroglycan beta1,4-xylosyltransferase: RXYLT1 (118091498).
Step 9: (GalNAc)1 (GlcNAc)1 (Man)1 (Rib-ol)2 (Xyl)1 (P)3 (Ser/Thr)1 => (GalNAc)1 (GlcA)1 (GlcNAc)1 (Man)1 (Rib-ol)2 (Xyl)1 (P)3 (Ser/Thr)1. Reaction R12296. No gene is listed for this step.
Step 10: (GalNAc)1 (GlcA)1 (GlcNAc)1 (Man)1 (Rib-ol)2 (Xyl)1 (P)3 (Ser/Thr)1 => (GalNAc)1 (GlcA)1 (GlcNAc)1 (Man)1 (Rib-ol)2 (Xyl)2 (P)3 (Ser/Thr)1. G13096 + UDP-D-xylose <=> G13097 + UDP (R12297, EC 2.4.2.-). Catalysed by glycosyltransferase-like protein LARGE: LARGE2 (118085179), LARGE1 (118090665).
Step 11: (GalNAc)1 (GlcA)1 (GlcNAc)1 (Man)1 (Rib-ol)2 (Xyl)2 (P)3 (Ser/Thr)1 => (GalNAc)1 (GlcA)2 (GlcNAc)1 (Man)1 (Rib-ol)2 (Xyl)2 (P)3 (Ser/Thr)1. G13097 + UDP-D-glucuronate <=> G13098 + UDP (R12298, EC 2.4.1.-). Catalysed by glycosyltransferase-like protein LARGE: LARGE2, LARGE1.

[Further reactions]
  (Man)1 (Ser/Thr)1 => (GlcNAc)1 (Man)1 (Ser/Thr)1. UDP-N-acetyl-D-glucosamine + G13027 <=> UDP + G13026 (R07619, EC 2.4.1.-). Catalysed by beta-1,2-N-acetylglucosaminyltransferase: POMGNT1 (118088665).
  (GlcNAc)1 (Man)1 (Ser/Thr)1 => (GlcNAc)2 (Man)1 (Ser/Thr)1. UDP-N-acetyl-D-glucosamine + G13026 <=> UDP + G13028 (R07621, EC 2.4.1.-). Catalysed by mannosyl alpha-1,6-glycoprotein beta-1,6-N-acetyl-glucosaminyltransferase, isozyme B: MGAT5B (118081476).

[Other genes on the map]
  118078071: galactosylgalactosylxylosylprotein 3-beta-glucuronosyltransferase 1-like [K00735; EC 2.4.1.135]
  118085568: galactosylgalactosylxylosylprotein 3-beta-glucuronosyltransferase 1-like [K00735; EC 2.4.1.135]
  B3GAT1 (118097062): galactosylgalactosylxylosylprotein 3-beta-glucuronosyltransferase 1 [K00735; EC 2.4.1.135]
  ST3GAL3 (118089302): CMP-N-acetylneuraminate-beta-1,4-galactoside alpha-2,3-sialyltransferase isoform X1 [K00781; EC 2.4.3.6]
  FUT9 (118082852): 4-galactosyl-N-acetylglucosaminide 3-alpha-L-fucosyltransferase 9 [K03663; EC 2.4.1.152]
  FUT4 (118085396): galactoside alpha-1,3-fucosyltransferase 4 [K07632; EC 2.4.1.-]
  B4GALT1 (118097645): beta-1,4-galactosyltransferase 1 [K07966; EC 2.4.1.22, 2.4.1.90, 2.4.1.38, 2.4.1.-]
  B4GALT2 (118088949): beta-1,4-galactosyltransferase 2 isoform X1 [K07967; EC 2.4.1.22, 2.4.1.90, 2.4.1.38, 2.4.1.-]
  B4GALT3 (118075850): beta-1,4-galactosyltransferase 3 [K07968; EC 2.4.1.90, 2.4.1.38, 2.4.1.-]
  118085305: beta-1,4-galactosyltransferase 3-like [K07968; EC 2.4.1.90, 2.4.1.38, 2.4.1.-]
  118087362: beta-1,4-galactosyltransferase 3-like [K07968; EC 2.4.1.90, 2.4.1.38, 2.4.1.-]
  CHST10 (118085526): carbohydrate 3-sulfotransferase 10 [K09674; EC 2.8.2.-]
  B3GAT2 (118082766): galactosylgalactosylxylosylprotein 3-beta-glucuronosyltransferase 2 [K10157; EC 2.4.1.135]

This pathway is Mannose type O-glycan biosynthesis - Zootoca vivipara (common lizard).
KEGG pathway zvi00515
Class: Metabolism > Glycan biosynthesis and metabolism
